A KEGG organism pathway
Organism: Lactococcus lactis subsp. lactis NCDO 2118 (Prokaryotes > Bacteria > Bacilli > Lactococcus)
The steps and any description are KEGG's general ones. This genome's genes are matched to them by orthology.

## Reaction sequence 1 (genes listed for only part of it)
1) Pyruvate => (R)-2-Methylmalate. Reaction R07399. No gene is listed for this step.
2) (R)-2-Methylmalate <=> 2-Methylmaleate. (R)-2-Methylmalate <=> 2-Methylmaleate + H2O (R03896, EC 4.2.1.35). Catalysed by 3-isopropylmalate/(R)-2-methylmalate dehydratase large subunit: leuC (NCDO2118_1230); 3-isopropylmalate/(R)-2-methylmalate dehydratase small subunit: leuD (NCDO2118_1231).
3) 2-Methylmaleate <=> D-erythro-3-Methylmalate. 2-Methylmaleate + H2O <=> D-erythro-3-Methylmalate (R03898, EC 4.2.1.35). Catalysed by 3-isopropylmalate/(R)-2-methylmalate dehydratase large subunit: leuC; 3-isopropylmalate/(R)-2-methylmalate dehydratase small subunit: leuD.
4) D-erythro-3-Methylmalate <=> 2-Oxobutanoate. 2-Oxobutanoate + CO2 + NADH + H+ <=> D-erythro-3-Methylmalate + NAD+ (R00994, EC 1.1.1.85). Catalysed by 3-isopropylmalate dehydrogenase: leuB (NCDO2118_1229).

## Further reactions
Pyruvate => (S)-2-Acetolactate. (S)-2-Acetolactate + CO2 <=> 2 Pyruvate (R00226, EC 2.2.1.6). Catalysed by acetolactate synthase I/II/III large subunit: als (NCDO2118_1182), ilvB (NCDO2118_1234); acetolactate synthase I/III small subunit: ilvH (NCDO2118_1235).
(S)-2-Acetolactate => (R)-Acetoin. (S)-2-Acetolactate <=> (R)-Acetoin + CO2 (R02948, EC 4.1.1.5). Catalysed by acetolactate decarboxylase: aldC (NCDO2118_1110), aldB (NCDO2118_1238).

This pathway is C5-Branched dibasic acid metabolism - Lactococcus lactis subsp. lactis NCDO 2118.
KEGG pathway llx00660
Class: Metabolism > Carbohydrate metabolism
